Organism: Gallus gallus

Inferred computationally, by protein orthology, from the curated human pathway; names of forms and residue numbers follow that pathway's proteins.

Steps, following the curated links (steps without a link are placed after those that make their inputs):

1. SEMA4D interacts with Plexin-B1:ErbB2
Reaction: Plexin-B1:ErbB2 [plasma membrane] + ATP [cytosol] + SEMA4D dimer [plasma membrane] => ADP [cytosol] + SEMA4D:ERBB2:p-Y-PLXNB1 [plasma membrane]
Catalyst: Plexin-B1:ErbB2 [plasma membrane], protein tyrosine kinase activity (active unit: ERBB2) (EC 2.7.10.2)
Where:
  Plexin-B1:ErbB2 = complex of PLXNB3, ERBB2
  SEMA4D dimer = complex of 2 SEMA4D
  SEMA4D:ERBB2:p-Y-PLXNB1 = complex of SEMA4D dimer, ERBB2:p-Y-PLXNB1
  ERBB2:p-Y-PLXNB1 = complex of phospho-PLXNB3, ERBB2
  phospho-PLXNB3: with O4'-phospho-L-tyrosine
References, PMID: 18025083, 15210733
Next: step 2

2. LARG and PDZ-RhoGEF binds to Plexin-B1
Reaction: SEMA4D:ERBB2:p-Y-PLXNB1:RND1 [plasma membrane] + ARHGEF11,ARHGEF12 [cytosol] => SEMA4D:ERBB2:p-Y-PLXNB1:RND1:ARHGEF11,ARHGEF12 [plasma membrane]
Where:
  SEMA4D:ERBB2:p-Y-PLXNB1:RND1 = complex of Ghost homologue of RND1, SEMA4D:ERBB2:p-Y-PLXNB1
  ARHGEF11,ARHGEF12 = any of ARHGEF11, ARHGEF12
  SEMA4D:ERBB2:p-Y-PLXNB1:RND1:ARHGEF11,ARHGEF12 = complex of SEMA4D:ERBB2:p-Y-PLXNB1:RND1, ARHGEF11,ARHGEF12
References, PMID: 12196628, 15210733, 12730235, 12220504
Next: step 3

3. Activation of Rho by LARG and PDZ-RhoGEF
Reaction: GTP [cytosol] + RhoA,B,C:GDP [plasma membrane] => GDP [cytosol] + RHOA/B/C:GTP [plasma membrane]
Catalyst: SEMA4D:ERBB2:p-Y-PLXNB1:RND1:ARHGEF11,ARHGEF12 [plasma membrane], guanyl-nucleotide exchange factor activity (active unit: ARHGEF11,ARHGEF12)
Where:
  RhoA,B,C:GDP = complex of GDP, RHOA/B/C
  RHOA/B/C = any of RHOA, cRhoB, RHOC
  RHOA/B/C:GTP = complex of GTP, RHOA/B/C
References, PMID: 15210733, 12730235, 12220504
Next: step 4

4. ROCK activation by RHO
Reaction: ROCK1,ROCK2 [cytosol] + RHOA/B/C:GTP [plasma membrane] => Activated ROCK:RhoA/B/C:GTP [plasma membrane]
Inhibitors (-): ROCK1,ROCK2:ROCKi [cytosol]
Where:
  ROCK1,ROCK2 = any of ROCK1, ROCK2
  Activated ROCK:RhoA/B/C:GTP = complex of ROCK1,ROCK2, RHOA/B/C:GTP
  ROCK1,ROCK2:ROCKi = complex of ROCK1,ROCK2, ROCKi
  ROCKi = any of ripasudil, netarsudil
  ripasudil = ripasudil [Guide to Pharmacology:10423]
  netarsudil = netarsudil [Guide to Pharmacology:9322]
References, PMID: 15699075, 11283606, 8617235, 11294240, 12778124, 9920927, 8816443
Follows, from another pathway: GEFs activate RhoA,B,C; VAV2 is a GEF for Rho/Rac family kinases; VAV3 is a GEF for Rho/Rac family kinases

5. ROCK1,2 bind ROCKi
Reaction: ROCK1,ROCK2 + ROCKi => ROCK1,ROCK2:ROCKi
Location: cytosol
References, PMID: 27072905, 25414122, 30007591

Participating genes (10): ARHGEF11, ARHGEF12, ERBB2, PLXNB3, RHOA, RHOC, ROCK1, ROCK2, SEMA4D, cRhoB

These steps make up the pathway: Sema4D induced cell migration and growth-cone collapse
Reactome R-GGA-416572

Parent pathway: Sema4D in semaphorin signaling

References, PMID: 15818466, 18374575, 15210733, 12220504